LPS lipid A biosynthesis in Salegentibacter holothuriorum

Class: Bacterial outer membrane biogenesis. Proteins placed by automatic annotation (unreviewed entries).

Member: UDP-3-O-(3-hydroxymyristoyl)glucosamine N-acyltransferase (EC 2.3.1.191). Genes: lpxD (SAMN05660776_0313, A0A1T5A8W2)
  a UDP-3-O-[(3R)-3-hydroxyacyl]-alpha-D-glucosamine + a (3R)-hydroxyacyl-[ACP] = a UDP-2-N,3-O-bis[(3R)-3-hydroxyacyl]-alpha-D-glucosamine + holo-[ACP] + H(+) [RHEA:53836]
